Pathway: citric acid cycle pathway
Species: Rattus rattus
Database: Rat Genome Database Pathway Ontology annotations
Description: The series of chemical reactions that are central to all aerobic cells and constitute the citric acid cycle. Also known as the tricarboxylic acid cycle (TCA) or Krebs cycle, it is the center of convergence for all molecular fuels.
Identifier: PW:0000026
Parent terms: is a energy metabolic pathway; part of energy homeostasis pathway
Child terms with annotated genes: altered citric acid cycle pathway (3)
Evidence codes: ISO sequence orthology

Genes annotated directly (10):
- Sdhd (succinate dehydrogenase complex subunit D): ISO from SMPDB; ISO PMID:16143825
- Sdha (succinate dehydrogenase complex flavoprotein subunit A): ISO from SMPDB; ISO PMID:16143825
- Dld (dihydrolipoamide dehydrogenase): ISO from SMPDB; ISO PMID:10672230
- Sdhb (succinate dehydrogenase complex iron sulfur subunit B): ISO from SMPDB; ISO PMID:16143825
- Suclg1 (succinate-CoA ligase GDP/ADP-forming subunit alpha): ISO from SMPDB; ISO PMID:17403370
- Suclg2 (succinate-CoA ligase GDP-forming subunit beta): ISO from SMPDB; ISO PMID:17403370
- Sucla2 (succinate-CoA ligase ADP-forming subunit beta): ISO PMID:17403370
- Sdhc (succinate dehydrogenase complex subunit C): ISO from SMPDB; ISO PMID:16143825
- Ogdh (oxoglutarate dehydrogenase): ISO from SMPDB; ISO PMID:10672230
- Dlst (dihydrolipoamide S-succinyltransferase): ISO from SMPDB; ISO PMID:10672230

Genes annotated directly: ISO from SMPDB (11):
Idh3g, Fh, Mdh2, Cs, Pc, Pdha1, Mpc1, Aco2, Dlat, Pdhb, Idh3a
